Pathway: Phosphotransferase system (PTS) - Sagittula stellata
KEGG pathway sstl02060
Organism: Sagittula stellata (Prokaryotes > Bacteria > Alphaproteobacteria > Sagittula)
Genes are placed on KEGG's reference pathway by orthology. The organism may not use every step.
Only part of this genome's gene assignments is listed here.
Class: Environmental Information Processing > Membrane transport

## Genes
- ptsP (ABFK29_07525): phosphotransferase system, enzyme I, PtsP [K08484; EC 2.7.3.9]
